Glycerophospholipid metabolism in Alligator sinensis

Class: Membrane lipid metabolism. Proteins placed by automatic annotation (unreviewed entries).

Member: glycerone-phosphate O-acyltransferase (EC 2.3.1.42). Genes: GNPAT (A0A3Q0FTK1)
  dihydroxyacetone phosphate + hexadecanoyl-CoA = 1-hexadecanoylglycerone 3-phosphate + CoA [RHEA:40715]
  dihydroxyacetone phosphate + an acyl-CoA = a 1-acylglycerone 3-phosphate + CoA [RHEA:17657]
